Glycerophospholipid metabolism in Pannonibacter indicus

Class: Membrane lipid metabolism. Proteins placed by automatic annotation (unreviewed entries).

Member: glycerol-3-phosphate dehydrogenase [NAD(P)(+)] (EC 1.1.1.94); glycerol-3-phosphate dehydrogenase (NAD(+)) (EC 1.1.1.8). Genes: gpsA (Ga0061067_10662, A0A0K6I0B9)
  sn-glycerol 3-phosphate + NAD(+) = dihydroxyacetone phosphate + NADH + H(+) [RHEA:11092]
  sn-glycerol 3-phosphate + NADP(+) = dihydroxyacetone phosphate + NADPH + H(+) [RHEA:11096]
